Molybdopterin biosynthesis in Alternaria arborescens

Class: Cofactor biosynthesis. Proteins placed by automatic annotation (unreviewed entries).

Member: molybdopterin synthase (EC 2.8.1.12). Genes: cnxH (AA0113_g3340, A0A4V1X7J7)
  2 [molybdopterin-synthase sulfur-carrier protein]-C-terminal-Gly-aminoethanethioate + cyclic pyranopterin phosphate + H2O = molybdopterin + 2 [molybdopterin-synthase sulfur-carrier protein]-C-terminal Gly-Gly + 2 H(+) [RHEA:26333]
Member: molybdopterin molybdotransferase (EC 2.10.1.1); molybdopterin adenylyltransferase (EC 2.7.7.75). Genes: AA0113_g10456 (A0A4Q4QPP2)
  adenylyl-molybdopterin + molybdate = Mo-molybdopterin + AMP + H(+) [RHEA:35047]
  molybdopterin + ATP + H(+) = adenylyl-molybdopterin + diphosphate [RHEA:31331]
Member: molybdopterin-synthase adenylyltransferase (EC 2.7.7.80); molybdopterin synthase sulfurtransferase (EC 2.8.1.11). Genes: uba4 (AA0113_g2077, A0A4V1X7Z6)
  [molybdopterin-synthase sulfur-carrier protein]-C-terminal Gly-Gly + ATP + H(+) = [molybdopterin-synthase sulfur-carrier protein]-C-terminal Gly-Gly-AMP + diphosphate [RHEA:43616]
  [molybdopterin-synthase sulfur-carrier protein]-C-terminal Gly-Gly-AMP + S-sulfanyl-L-cysteinyl-[cysteine desulfurase] + AH2 = [molybdopterin-synthase sulfur-carrier protein]-C-terminal-Gly-aminoethanethioate + L-cysteinyl-[cysteine desulfurase] + A + AMP + 2 H(+) [RHEA:48612]
Member: cyclic pyranopterin monophosphate synthase (EC 4.6.1.17); GTP 3',8-cyclase (EC 4.1.99.22). Genes: AA0113_g4184 (A0A4Q4SFN8)
  (8S)-3',8-cyclo-7,8-dihydroguanosine 5'-triphosphate = cyclic pyranopterin phosphate + diphosphate [RHEA:49580]
  GTP + AH2 + S-adenosyl-L-methionine = (8S)-3',8-cyclo-7,8-dihydroguanosine 5'-triphosphate + 5'-deoxyadenosine + L-methionine + A + H(+) [RHEA:49576]
Other members. Genes: cnxG (AA0113_g2944, A0A4Q4SKA8)
